# Aminobenzoate degradation - Erwinia rhapontici
KEGG pathway erp00627
Organism: Erwinia rhapontici (Prokaryotes > Bacteria > Enterobacteria > Erwinia)
Genes are placed on KEGG's reference pathway by orthology. The organism may not use every step.
Class: Metabolism > Xenobiotics biodegradation and metabolism

Reactions
- Benzoyl phosphate => Benzoate. Benzoyl phosphate + H2O <=> Benzoate + Orthophosphate (R01421, EC 3.6.1.7). Catalysed by acylphosphatase: yccX (LJN55_07750).
- Benzonitrile => Benzoate. Benzonitrile + 2 H2O <=> Benzoate + Ammonia (R05591, EC 3.5.5.1). Catalysed by nitrilase: LJN55_20480.
- Benzamide => Benzoate. Benzamide + H2O <=> Benzoate + Ammonia (R05590, EC 3.5.1.4). Catalysed by amidase: LJN55_03845.
